Organism: Stenotrophomonas maltophilia D457
Category: Metabolite Pathway / Metabolic
Propagated by homology from SMP0000794

## Summary
Lysine is biosynthesized from L-aspartic acid. L-Aspartic acid can be incorporated into the cell through various methods: C4 dicarboxylate/orotate:H+ symporter, glutamate/aspartate:H+ symporter GltP, dicarboxylate transporter, C4 dicarboxylate/C4 monocarboxylate transporter DauA, and glutamate/aspartate ABC transporter. L-Aspartic acid is phosphorylated by an ATP-driven aspartate kinase resulting in ADP and L-aspartyl-4-phosphate. L-Aspartyl-4-phosphate is then dehydrogenated through an NADPH-driven aspartate semialdehyde dehydrogenase resulting in a release of phosphate, NADP, and L-aspartic 4-semialdehyde (involved in methionine biosynthesis). L-Aspartic 4-semialdehyde interacts with a pyruvic acid through a 4-hydroxy-tetrahydrodipicolinate synthase resulting in a release of hydrogen ion, water, and (2S,4S)-4-hydroxy-2,3,4,5-tetrahydrodipicolinate. The latter compound is then reduced by an NADPH-driven 4-hydroxy-tetrahydrodipicolinate reductase resulting in a release of water, NADP, and (S)-2,3,4,5-tetrahydrodipicolinate, This compound interacts with succinyl-CoA and water through a tetrahydrodipicolinate succinylase resulting in a release of coenzyme A and N-succinyl-2-amino-6-ketopimelate. This compound interacts with L-glutamic acid through an N-succinyldiaminopimelate aminotransferase resulting in oxoglutaric acid and N-succinyl-L,L-2,6-diaminopimelate. The latter compound is then desuccinylated by reacting with water through an N-succinyl-L-diaminopimelate desuccinylase resulting in a succinic acid and L,L-diaminopimelate. This compound is then isomerized through a diaminopimelate epimerase resulting in a meso-diaminopimelate (involved in peptidoglycan biosynthesis I). This compound is then decarboxylated by a diaminopimelate decarboxylase resulting in a release of carbon dioxide and L-lysine. L-Lysine is then incorporated into the lysine degradation pathway. Lysine also regulates its own biosynthesis by repressing dihydrodipicolinate synthase and also by repressing lysine-sensitive aspartokinase 3. Diaminopielate is a precursor for lysine as well as other cell wall components. Synthesis of lysine starts by converting L-aspartic acid (L-aspartate) to L-Aspartyl-4-phosphate by aspartate kinase. L-Aspartyl-4-phosphate transforms to form L-aspartic 4-semialdehyde (L-aspartate semialdehyde) by aspartate semialdehyde dehydrogenase with NADPH. L-aspartic 4-semialdehyde can start the metabolic pathway of synthesis of methionine as well as synthesis of threonine. Aspartate kinase can be regulated by its end product: L-Lysine.

## Compounds and other labels in the diagram
(2S,4S)-4-hydroxy-2,3,4,5-tetrahydrodipicolinate; (S)-2,3,4,5-tetrahydrodipicolinate; L,L-diaminopimelate; L-aspartic 4-semialdehyde; L-Aspartic acid; L-Aspartyl-4-phosphate; L-Glutamic acid; L-Lysine; meso-diaminopimelate; N-Succinyl-2-amino-6-ketopimelate; N-Succinyl-L,L-2,6-diaminopimelate; NADP; NADPH; Oxoglutaric acid; Pyruvic acid; Succinic acid; Succinyl-CoA

Pathway: Lysine Biosynthesis (SMP0385393)